Peptidoglycan biosynthesis in Ectothiorhodospira magna

Class: Cell wall biogenesis. Proteins placed by automatic annotation (unreviewed entries).

Member: D-alanine--D-alanine ligase (EC 6.3.2.4). Genes: ddl (SAMN05421693_1022, A0A1H8Z7P2)
  2 D-alanine + ATP = D-alanyl-D-alanine + ADP + phosphate + H(+) [RHEA:11224]
Member: UDP-N-acetylmuramate dehydrogenase (EC 1.3.1.98). Genes: murB (SAMN05421693_13712, A0A1H9GI25)
  UDP-N-acetyl-alpha-D-muramate + NADP(+) = UDP-N-acetyl-3-O-(1-carboxyvinyl)-alpha-D-glucosamine + NADPH + H(+) [RHEA:12248]
Member: UDP-N-acetylmuramoyl-L-alanine--D-glutamate ligase (EC 6.3.2.9). Genes: murD (SAMN05421693_1378, A0A1H9GHE0)
  UDP-N-acetyl-alpha-D-muramoyl-L-alanine + D-glutamate + ATP = UDP-N-acetyl-alpha-D-muramoyl-L-alanyl-D-glutamate + ADP + phosphate + H(+) [RHEA:16429]
Member: UDP-N-acetylglucosamine 1-carboxyvinyltransferase (EC 2.5.1.7). Genes: murA (SAMN05421693_12219, A0A1H9EL51)
  phosphoenolpyruvate + UDP-N-acetyl-alpha-D-glucosamine = UDP-N-acetyl-3-O-(1-carboxyvinyl)-alpha-D-glucosamine + phosphate [RHEA:18681]
Member: UDP-N-acetylmuramate--L-alanine ligase (EC 6.3.2.8). Genes: murC (SAMN05421693_13711, A0A1H9GI04)
  UDP-N-acetyl-alpha-D-muramate + L-alanine + ATP = UDP-N-acetyl-alpha-D-muramoyl-L-alanine + ADP + phosphate + H(+) [RHEA:23372]
Member: UDP-N-acetylmuramoyl-L-alanyl-D-glutamate--2,6-diaminopimelate ligase (EC 6.3.2.13). Genes: murE (SAMN05421693_1375, A0A1H9GHD9)
  UDP-N-acetyl-alpha-D-muramoyl-L-alanyl-D-glutamate + meso-2,6-diaminopimelate + ATP = UDP-N-acetyl-alpha-D-muramoyl-L-alanyl-gamma-D-glutamyl-meso-2,6-diaminopimelate + ADP + phosphate + H(+) [RHEA:23676]
Member: peptidoglycan glycosyltransferase (EC 2.4.99.28). Genes: SAMN05421693_101140 (A0A1H8Z479), mrdB (SAMN05421693_102124, A0A1H8ZF95), SAMN05421693_10820 (A0A1H9B955), mtgA (SAMN05421693_11038, A0A1H9BQ32), ftsW (SAMN05421693_1379, A0A1H9GHS6)
  [GlcNAc-(1->4)-Mur2Ac(oyl-L-Ala-gamma-D-Glu-L-Lys-D-Ala-D-Ala)](n)-di-trans,octa-cis-undecaprenyl diphosphate + beta-D-GlcNAc-(1->4)-Mur2Ac(oyl-L-Ala-gamma-D-Glu-L-Lys-D-Ala-D-Ala)-di-trans,octa-cis-undecaprenyl diphosphate = [GlcNAc-(1->4)-Mur2Ac(oyl-L-Ala-gamma-D-Glu-L-Lys-D-Ala-D-Ala)](n+1)-di-trans,octa-cis-undecaprenyl diphosphate + di-trans,octa-cis-undecaprenyl diphosphate + H(+) [RHEA:23708]
Member: UDP-N-acetylmuramoyl-tripeptide--D-alanyl-D-alanine ligase (EC 6.3.2.10). Genes: murF (SAMN05421693_1376, A0A1H9GHG4)
  D-alanyl-D-alanine + UDP-N-acetyl-alpha-D-muramoyl-L-alanyl-gamma-D-glutamyl-meso-2,6-diaminopimelate + ATP = UDP-N-acetyl-alpha-D-muramoyl-L-alanyl-gamma-D-glutamyl-meso-2,6-diaminopimeloyl-D-alanyl-D-alanine + ADP + phosphate + H(+) [RHEA:28374]
Member: phospho-N-acetylmuramoyl-pentapeptide-transferase (EC 2.7.8.13). Genes: mraY (SAMN05421693_1377, A0A1H9GHY2)
  UDP-N-acetyl-alpha-D-muramoyl-L-alanyl-gamma-D-glutamyl-meso-2,6-diaminopimeloyl-D-alanyl-D-alanine + di-trans,octa-cis-undecaprenyl phosphate = di-trans,octa-cis-undecaprenyl diphospho-N-acetyl-alpha-D-muramoyl-L-alanyl-D-glutamyl-meso-2,6-diaminopimeloyl-D-alanyl-D-alanine + UMP [RHEA:28386]
Member: undecaprenyldiphospho-muramoylpentapeptide beta-N-acetylglucosaminyltransferase (EC 2.4.1.227). Genes: murG (SAMN05421693_13710, A0A1H9GHS5)
  di-trans,octa-cis-undecaprenyl diphospho-N-acetyl-alpha-D-muramoyl-L-alanyl-D-glutamyl-meso-2,6-diaminopimeloyl-D-alanyl-D-alanine + UDP-N-acetyl-alpha-D-glucosamine = di-trans,octa-cis-undecaprenyl diphospho-[N-acetyl-alpha-D-glucosaminyl-(1->4)]-N-acetyl-alpha-D-muramoyl-L-alanyl-D-glutamyl-meso-2,6-diaminopimeloyl-D-alanyl-D-alanine + UDP + H(+) [RHEA:31227]
Other members. Genes: SAMN05421693_102127 (A0A1H8ZFI5), mrdA (SAMN05421693_102123, A0A1H8ZH33), SAMN05421693_11110 (A0A1H9BV51), SAMN05421693_11569 (A0A1H9CZM4), murJ (SAMN05421693_11842, A0A1H9DN18), ftsI (SAMN05421693_1374, A0A1H9GHB9)
